One subsystem of ecModel_batch_curated (Yeast-Species-GEMs, ec_Dekkera_bruxellensis_GEM), a genome-scale metabolic model of Brettanomyces bruxellensis: 42 reactions and 13 genes.

1. trans-pentaprenyltranstransferase, EC 2.5.1.-
   isopentenyl diphosphate + pentaprenyl diphosphate => diphosphate + hexaprenyl diphosphate  (mitochondrion)
   Genes: A0A3F2XYS0_DEKBR

2. acetyl-CoA C-acetyltransferase, EC 2.3.1.9
   2 acetyl-CoA => acetoacetyl-CoA + CoA  (cytoplasm)
   Genes: A0A3F2Y8B3_DEKBR

3. hydroxymethylglutaryl CoA synthase, EC 2.3.3.10
   acetoacetyl-CoA + acetyl-CoA + H2O => 3-hydroxy-3-methylglutaryl-CoA + CoA + H+  (cytoplasm)
   Genes: Dekkera_bruxellensis@Seq_1358

4. hydroxymethylglutaryl CoA reductase (No1)
   3-hydroxy-3-methylglutaryl-CoA + 2 H+ + 2 NADPH + 0.000191571 prot_A0A3F2XYL4 => (R)-mevalonate + CoA + 2 NADP(+)  (cytoplasm)
   Genes: A0A3F2XYL4_DEKBR

5. mevalonate kinase (atp) (No1)
   (R)-mevalonate + ATP + 1.8408e-06 prot_A0A3F2Y625 => (R)-5-phosphomevalonic acid + ADP + H+  (cytoplasm)
   Genes: A0A3F2Y625_DEKBR

6. phosphomevalonate kinase, EC 2.7.4.2
   (R)-5-phosphomevalonic acid + ATP => (R)-5-diphosphomevalonic acid + ADP  (cytoplasm)
   Genes: A0A3F2XXL7_DEKBR

7. mevalonate pyrophoshate decarboxylase (No1)
   (R)-5-diphosphomevalonic acid + ATP + 4.7081e-05 prot_A0A3F2Y705 => ADP + CO2 + isopentenyl diphosphate + phosphate  (cytoplasm)
   Genes: A0A3F2Y705_DEKBR

8. dimethylallyltranstransferase, EC 2.5.1.1, 2.5.1.10
   isopentenyl diphosphate + prenyl diphosphate(3-) => diphosphate + geranyl diphosphate  (cytoplasm)
   Genes: A0A3F2Y724_DEKBR

9. geranyltranstransferase, EC 2.5.1.1, 2.5.1.10
   geranyl diphosphate + isopentenyl diphosphate => farnesyl diphosphate + diphosphate  (cytoplasm)
   Genes: A0A3F2Y724_DEKBR

10. farnesyltranstransferase, EC 2.5.1.-, 2.5.1.1, 2.5.1.10, 2.5.1.29
   farnesyl diphosphate + isopentenyl diphosphate => geranylgeranyl diphosphate + diphosphate  (cytoplasm)
   Genes: A0A3F2Y0M9_DEKBR

11. isopentenyl-diphosphate D-isomerase, EC 5.3.3.2
   isopentenyl diphosphate => prenyl diphosphate(3-)  (cytoplasm)
   Genes: A0A3F2XY94_DEKBR

12. isopentenyl-diphosphate D-isomerase (reversible), EC 5.3.3.2
   prenyl diphosphate(3-) => isopentenyl diphosphate  (cytoplasm)
   Genes: A0A3F2XY94_DEKBR

13. mevalonate kinase (ctp) (No1)
   (R)-mevalonate + CTP + 1.9317e-06 prot_A0A3F2Y625 => (R)-5-phosphomevalonic acid + CDP + H+  (cytoplasm)
   Genes: A0A3F2Y625_DEKBR

14. mevalonate kinase (gtp) (No1)
   (R)-mevalonate + GTP + 1.9317e-06 prot_A0A3F2Y625 => (R)-5-phosphomevalonic acid + GDP + H+  (cytoplasm)
   Genes: A0A3F2Y625_DEKBR

15. mevalonate kinase (UTP) (No1)
   (R)-mevalonate + UTP + 1.9317e-06 prot_A0A3F2Y625 => (R)-5-phosphomevalonic acid + H+ + UDP  (cytoplasm)
   Genes: A0A3F2Y625_DEKBR

16. acetyl-CoA C-acetyltransferase (reversible), EC 2.3.1.9
   acetoacetyl-CoA + CoA => 2 acetyl-CoA  (cytoplasm)
   Genes: A0A3F2Y8B3_DEKBR

17. acetyl-CoA C-acetyltransferase, EC 2.3.1.9
   2 acetyl-CoA => acetoacetyl-CoA + CoA  (mitochondrion)
   Genes: A0A3F2Y8B3_DEKBR

18. hydroxymethylglutaryl CoA synthase, EC 2.3.3.10
   acetoacetyl-CoA + acetyl-CoA + H2O => 3-hydroxy-3-methylglutaryl-CoA + CoA + H+  (mitochondrion)
   Genes: Dekkera_bruxellensis@Seq_1358

19. acetyl-CoA C-acetyltransferase (reversible), EC 2.3.1.9
   acetoacetyl-CoA + CoA => 2 acetyl-CoA  (mitochondrion)
   Genes: A0A3F2Y8B3_DEKBR

20. CAAX farnesyltransferase (No1)
   4-hydroxybenzoate + nonaprenyl diphosphate + 2.7778e-06 prot_A0A3F2XWY7 + 2.7778e-06 prot_A0A3F2Y7N4 => diphosphate + 2 H+ + nonaprenyl 4-hydroxybenzoate  (cytoplasm)
   Genes: A0A3F2XWY7_DEKBR and A0A3F2Y7N4_DEKBR

21. CAAX farnesyltransferase (reversible) (No1)
   diphosphate + 2 H+ + nonaprenyl 4-hydroxybenzoate + 2.7778e-06 prot_A0A3F2XWY7 + 2.7778e-06 prot_A0A3F2Y7N4 => 4-hydroxybenzoate + nonaprenyl diphosphate  (cytoplasm)
   Genes: A0A3F2XWY7_DEKBR and A0A3F2Y7N4_DEKBR

22. cis-prenyltransferase step 01 (No1)
   farnesyl diphosphate [lipid particle] + isopentenyl diphosphate [lipid particle] + 3.5251e-07 prot_A0A3F2XXY7 [cytoplasm] => diphosphate [lipid particle] + geranylgeranyl diphosphate [lipid particle]
   Genes: A0A3F2XXY7_DEKBR

23. cis-prenyltransferase step 02 (No1)
   geranylgeranyl diphosphate [lipid particle] + isopentenyl diphosphate [lipid particle] + 3.5251e-07 prot_A0A3F2XXY7 [cytoplasm] => diphosphate [lipid particle] + pentaprenyl diphosphate [lipid particle]
   Genes: A0A3F2XXY7_DEKBR

24. cis-prenyltransferase step 03 (No1)
   isopentenyl diphosphate [lipid particle] + pentaprenyl diphosphate [lipid particle] + 3.5251e-07 prot_A0A3F2XXY7 [cytoplasm] => diphosphate [lipid particle] + hexaprenyl diphosphate [lipid particle]
   Genes: A0A3F2XXY7_DEKBR

25. cis-prenyltransferase step 04 (No1)
   hexaprenyl diphosphate [lipid particle] + isopentenyl diphosphate [lipid particle] + 3.5251e-07 prot_A0A3F2XXY7 [cytoplasm] => diphosphate [lipid particle] + heptaprenyl diphosphate [lipid particle]
   Genes: A0A3F2XXY7_DEKBR

26. cis-prenyltransferase step 05 (No1)
   heptaprenyl diphosphate [lipid particle] + isopentenyl diphosphate [lipid particle] + 3.5251e-07 prot_A0A3F2XXY7 [cytoplasm] => diphosphate [lipid particle] + octaprenyl diphosphate [lipid particle]
   Genes: A0A3F2XXY7_DEKBR

27. cis-prenyltransferase step 06 (No1)
   isopentenyl diphosphate [lipid particle] + octaprenyl diphosphate [lipid particle] + 3.5251e-07 prot_A0A3F2XXY7 [cytoplasm] => diphosphate [lipid particle] + nonaprenyl diphosphate [lipid particle]
   Genes: A0A3F2XXY7_DEKBR

28. cis-prenyltransferase step 07 (No1)
   isopentenyl diphosphate [lipid particle] + nonaprenyl diphosphate [lipid particle] + 3.5251e-07 prot_A0A3F2XXY7 [cytoplasm] => decaprenyl diphosphate [lipid particle] + diphosphate [lipid particle]
   Genes: A0A3F2XXY7_DEKBR

29. cis-prenyltransferase step 08 (No1)
   decaprenyl diphosphate [lipid particle] + isopentenyl diphosphate [lipid particle] + 3.5251e-07 prot_A0A3F2XXY7 [cytoplasm] => diphosphate [lipid particle] + undecaprenyl diphosphate [lipid particle]
   Genes: A0A3F2XXY7_DEKBR

30. cis-prenyltransferase step 09 (No1)
   isopentenyl diphosphate [lipid particle] + undecaprenyl diphosphate [lipid particle] + 3.5251e-07 prot_A0A3F2XXY7 [cytoplasm] => diphosphate [lipid particle] + dodecaprenyl diphosphate [lipid particle]
   Genes: A0A3F2XXY7_DEKBR

31. cis-prenyltransferase step 10 (No1)
   dodecaprenyl diphosphate [lipid particle] + isopentenyl diphosphate [lipid particle] + 3.5251e-07 prot_A0A3F2XXY7 [cytoplasm] => diphosphate [lipid particle] + tridecaprenyl diphosphate [lipid particle]
   Genes: A0A3F2XXY7_DEKBR

32. cis-prenyltransferase step 11 (No1)
   isopentenyl diphosphate [lipid particle] + tridecaprenyl diphosphate [lipid particle] + 3.5251e-07 prot_A0A3F2XXY7 [cytoplasm] => diphosphate [lipid particle] + tetradecaprenyl diphosphate [lipid particle]
   Genes: A0A3F2XXY7_DEKBR

33. cis-prenyltransferase step 12 (No1)
   isopentenyl diphosphate [lipid particle] + tetradecaprenyl diphosphate [lipid particle] + 3.5251e-07 prot_A0A3F2XXY7 [cytoplasm] => diphosphate [lipid particle] + pentadecaprenyl diphosphate [lipid particle]
   Genes: A0A3F2XXY7_DEKBR

34. cis-prenyltransferase step 13 (No1)
   isopentenyl diphosphate [lipid particle] + pentadecaprenyl diphosphate [lipid particle] + 3.5251e-07 prot_A0A3F2XXY7 [cytoplasm] => diphosphate [lipid particle] + hexadecaprenyl diphosphate [lipid particle]
   Genes: A0A3F2XXY7_DEKBR

35. cis-prenyltransferase step 14 (No1)
   hexadecaprenyl diphosphate [lipid particle] + isopentenyl diphosphate [lipid particle] + 3.5251e-07 prot_A0A3F2XXY7 [cytoplasm] => diphosphate [lipid particle] + heptadecaprenyl diphosphate [lipid particle]
   Genes: A0A3F2XXY7_DEKBR

36. cis-prenyltransferase step 15 (No1)
   heptadecaprenyl diphosphate [lipid particle] + isopentenyl diphosphate [lipid particle] + 3.5251e-07 prot_A0A3F2XXY7 [cytoplasm] => diphosphate [lipid particle] + octadecaprenyl diphosphate [lipid particle]
   Genes: A0A3F2XXY7_DEKBR

37. cis-prenyltransferase step 16 (No1)
   isopentenyl diphosphate [lipid particle] + octadecaprenyl diphosphate [lipid particle] + 3.5251e-07 prot_A0A3F2XXY7 [cytoplasm] => diphosphate [lipid particle] + nonadecaprenyl diphosphate [lipid particle]
   Genes: A0A3F2XXY7_DEKBR

38. cis-prenyltransferase step 17 (No1)
   isopentenyl diphosphate [lipid particle] + nonadecaprenyl diphosphate [lipid particle] + 3.5251e-07 prot_A0A3F2XXY7 [cytoplasm] => diphosphate [lipid particle] + icosaprenyl diphosphate [lipid particle]
   Genes: A0A3F2XXY7_DEKBR

39. cis-prenyltransferase step 18 (No1)
   icosaprenyl diphosphate [lipid particle] + isopentenyl diphosphate [lipid particle] + 3.5251e-07 prot_A0A3F2XXY7 [cytoplasm] => diphosphate [lipid particle] + henicosaprenyl diphosphate [lipid particle]
   Genes: A0A3F2XXY7_DEKBR

40. cis-prenyltransferase step 19 (No1)
   henicosaprenyl diphosphate [lipid particle] + isopentenyl diphosphate [lipid particle] + 3.5251e-07 prot_A0A3F2XXY7 [cytoplasm] => diphosphate [lipid particle] + docosaprenyl diphosphate [lipid particle]
   Genes: A0A3F2XXY7_DEKBR

41. cis-prenyltransferase step 15 (reversible) (No1)
   diphosphate [lipid particle] + octadecaprenyl diphosphate [lipid particle] + 1.9841e-08 prot_A0A3F2XXY7 [cytoplasm] => heptadecaprenyl diphosphate [lipid particle] + isopentenyl diphosphate [lipid particle]
   Genes: A0A3F2XXY7_DEKBR

42. cis-prenyltransferase step 14 (reversible) (No1)
   diphosphate [lipid particle] + heptadecaprenyl diphosphate [lipid particle] + 1.9841e-08 prot_A0A3F2XXY7 [cytoplasm] => hexadecaprenyl diphosphate [lipid particle] + isopentenyl diphosphate [lipid particle]
   Genes: A0A3F2XXY7_DEKBR

Genes: A0A3F2Y8B3_DEKBR, A0A3F2Y724_DEKBR, A0A3F2Y0M9_DEKBR, Dekkera_bruxellensis@Seq_1358, A0A3F2XY94_DEKBR, A0A3F2XXL7_DEKBR, A0A3F2XYS0_DEKBR, A0A3F2XWY7_DEKBR, A0A3F2Y7N4_DEKBR, A0A3F2XXY7_DEKBR, A0A3F2XYL4_DEKBR, A0A3F2Y625_DEKBR, A0A3F2Y705_DEKBR

Subsystem: Terpenoid backbone biosynthesis